A KEGG organism pathway
Organism: Bradyrhizobium xenonodulans (Prokaryotes > Bacteria > Alphaproteobacteria > Bradyrhizobium)
Derived from the reference map by orthology, which does not show that the pathway is active here.
Only part of this genome's gene assignments is listed here.

Reactions
  Geranoyl-CoA => 3-(4-Methylpent-3-en-1-yl)pent-2-enedioyl-CoA. ATP + Geranoyl-CoA + HCO3- <=> ADP + Orthophosphate + 3-(4-Methylpent-3-en-1-yl)pent-2-enedioyl-CoA (R03494, EC 6.4.1.5). Catalysed by geranyl-CoA carboxylase alpha subunit: I3J27_38050.
  3-Hydroxy-3-(4-methylpent-3-en-1-yl)glutaryl-CoA => 7-Methyl-3-oxo-6-octenoyl-CoA. 3-Hydroxy-3-(4-methylpent-3-en-1-yl)glutaryl-CoA <=> 7-Methyl-3-oxo-6-octenoyl-CoA + Acetate (R08090, EC 4.1.3.4). Catalysed by hydroxymethylglutaryl-CoA lyase: I3J27_12130, I3J27_18480.
  (2E)-5-Methylhexa-2,4-dienoyl-CoA => 3-Hydroxy-5-methylhex-4-enoyl-CoA. (2E)-5-Methylhexa-2,4-dienoyl-CoA + H2O <=> 3-Hydroxy-5-methylhex-4-enoyl-CoA (R08093, EC 4.2.1.17). Catalysed by enoyl-CoA hydratase: I3J27_11535; 3-hydroxyacyl-CoA dehydrogenase / enoyl-CoA hydratase / 3-hydroxybutyryl-CoA epimerase: I3J27_03640, I3J27_08270.
  3-Hydroxy-5-methylhex-4-enoyl-CoA => 5-Methyl-3-oxo-4-hexenoyl-CoA. 3-Hydroxy-5-methylhex-4-enoyl-CoA + NAD+ <=> 5-Methyl-3-oxo-4-hexenoyl-CoA + NADH + H+ (R08094, EC 1.1.1.35). Catalysed by 3-hydroxyacyl-CoA dehydrogenase / enoyl-CoA hydratase / 3-hydroxybutyryl-CoA epimerase: I3J27_03640, I3J27_08270.
  cis-2-Methyl-5-isopropylhexa-2,5-dienoyl-CoA => 3-Hydroxy-2,6-dimethyl-5-methylene-heptanoyl-CoA. cis-2-Methyl-5-isopropylhexa-2,5-dienoyl-CoA + H2O <=> 3-Hydroxy-2,6-dimethyl-5-methylene-heptanoyl-CoA (R06411, EC 4.2.1.17). Catalysed by enoyl-CoA hydratase: I3J27_11535; 3-hydroxyacyl-CoA dehydrogenase / enoyl-CoA hydratase / 3-hydroxybutyryl-CoA epimerase: I3J27_03640, I3J27_08270.
  trans-2-Methyl-5-isopropylhexa-2,5-dienoyl-CoA => 3-Hydroxy-2,6-dimethyl-5-methylene-heptanoyl-CoA. trans-2-Methyl-5-isopropylhexa-2,5-dienoyl-CoA + H2O <=> 3-Hydroxy-2,6-dimethyl-5-methylene-heptanoyl-CoA (R06412, EC 4.2.1.17). Catalysed by enoyl-CoA hydratase: I3J27_11535; 3-hydroxyacyl-CoA dehydrogenase / enoyl-CoA hydratase / 3-hydroxybutyryl-CoA epimerase: I3J27_03640, I3J27_08270.

The pathway described above: Pinene, camphor and geraniol degradation - Bradyrhizobium xenonodulans
KEGG pathway bxn00907
Class: Metabolism > Metabolism of terpenoids and polyketides
